Organism: Marmota monax. Proteins placed by automatic annotation (unreviewed entries).

Member: succinate-semialdehyde dehydrogenase (NAD(+)) (EC 1.2.1.24); succinate-semialdehyde dehydrogenase [NAD(P)(+)] (EC 1.2.1.16). Genes: MONAX_5E021385 (A0A5E4A422)
  succinate semialdehyde + NAD(+) + H2O = succinate + NADH + 2 H(+) [RHEA:13217]

Pathway: 4-aminobutanoate degradation (amino-acid degradation) in Marmota monax.
